Organism: Trifolium pratense
Source: MapMan bin assignment (PLAZA 5.0)

P1 family (12):
TPR.G10457, TPR.G16454, TPR.G21514, TPR.G23881, TPR.G29501, TPR.G31241, TPR.G31847, TPR.G32645, TPR.G3522, TPR.G5429, TPR.G6621, TPR.G6707

P2 family (14):
TPR.G6194 TPR.G24261 TPR.G15699 TPR.G15916 TPR.G39280 TPR.G31781 TPR.G20244 TPR.G19674 TPR.G36916 TPR.G2545 TPR.G34858 TPR.G19099 TPR.G15941 TPR.G33084

P3 family (5):
TPR.G19146, TPR.G4344, TPR.G15805, TPR.G12051, TPR.G12380

P4 family (21):
TPR.G12216, TPR.G2276, TPR.G24804, TPR.G25493, TPR.G2666, TPR.G26748, TPR.G28077, TPR.G2808, TPR.G28186, TPR.G28433, TPR.G30650, TPR.G30660, TPR.G31004, TPR.G31224, TPR.G31253, TPR.G35750, TPR.G37139, TPR.G6498, TPR.G6556, TPR.G7890, TPR.G9408

P5 family (1):
TPR.G7796

MapMan bin: Solute transport > primary active transport > P-type ATPase superfamily
Identifier: 24.1.2
Parent bin: Solute transport > primary active transport
Child terms with annotated genes: Solute transport > primary active transport > P-type ATPase superfamily > P1 family (12); Solute transport > primary active transport > P-type ATPase superfamily > P2 family (14); Solute transport > primary active transport > P-type ATPase superfamily > P3 family (5); Solute transport > primary active transport > P-type ATPase superfamily > P4 family (21); Solute transport > primary active transport > P-type ATPase superfamily > P5 family (1)
